Organism: Utricularia gibba
Source: MapMan bin assignment (PLAZA 5.0)

Genes assigned to this bin (2):
- unitig_0.g2662
- unitig_748.g7225

MapMan bin: Protein biosynthesis > mRNA quality control > NMD Nonsense-Mediated Decay > effector protein (SMG7)
Identifier: 17.3.2.6
Parent bin: Protein biosynthesis > mRNA quality control > NMD Nonsense-Mediated Decay
